One subsystem of KBase model GCF_000300255.2, a genome-scale metabolic model of Candidatus Methanomethylophilus alvi Mx1201: 9 reactions and 3 genes.
The model file names no subsystems; reactions are grouped by the subsystem or pathway that their identifiers have in BiGG, VMH, KEGG or MetaCyc, so a group may be only a fragment of its pathway.

reaction | equation | compartment | EC | gene rule | PMID
D-ribulose 5-phosphate formate-lyase (L-3,4-dihydroxybutan-2-one 4-phosphate-forming) | D-Ribulose5-phosphate -> Formate + H+ + 3-4-dihydroxy-2-butanone4-phosphate | cytosol | 4.1.99.12 | ribB [MMALV_RS04995] | -
5-amino-6-(D-ribitylamino)uracil butanedionetransferase | 4--1-D-Ribitylamino-5-aminouracil + 3-4-dihydroxy-2-butanone4-phosphate <-> 2 H2O + Phosphate + H+ + 6-7-Dimethyl-8--1-D-ribityllumazine | cytosol | 2.5.1.78 | ribH [MMALV_RS05010] | -
6,7-Dimethyl-8-(1-D-ribityl)lumazine:6,7-dimethyl-8-(1-D-ribityl)lumazine 2,3-butanediyltransferase | H+ + 2 6-7-Dimethyl-8--1-D-ribityllumazine -> Riboflavin + 4--1-D-Ribitylamino-5-aminouracil | cytosol | 2.5.1.9 | ribC [MMALV_RS05005] | -
ATP:riboflavin 5'-phosphotransferase | ATP + Riboflavin -> ADP + FMN + H+ | cytosol | 2.7.1.26 | - | -
FAD nucleotidohydrolase | AMP + FMN + 2 H+ -> H2O + FAD | cytosol | 3.6.1.18, 3.6.1.9 | - | -
GTP 7,8-8,9-dihydrolase (diphosphate-forming) | 3 H2O + GTP -> PPi + Formate + 3 H+ + 2,5-Diamino-6-(5'-phosphoribosylamino)-4-pyrimidineone | cytosol | 3.5.4.25 | - | -
2,5-Diamino-6-hydroxy-4-(5-phosphoribosylamino)-pyrimidine 2-aminohydrolase | H2O + H+ + 2,5-Diamino-6-(5'-phosphoribosylamino)-4-pyrimidineone -> NH3 + 5-Amino-6--5-phosphoribosylaminouracil | cytosol | 3.5.4.26 | - | -
5-amino-6-(5-phosphoribitylamino)uracil:NADP+ 1'-oxidoreductase | NADPH + H+ + 5-Amino-6--5-phosphoribosylaminouracil -> NADP + 5-Amino-6--5-phosphoribitylaminouracil | cytosol | 1.1.1.193 | - | -
pyrimidine phosphatase | H2O + 5-Amino-6--5-phosphoribitylaminouracil -> Phosphate + 4--1-D-Ribitylamino-5-aminouracil | cytosol | 3.1.3.-, 3.1.3.104 | - | -

Genes: ribB, ribH, ribC

Subsystem: Riboflavin metabolism